Phytohormone action > jasmonic acid > biosynthesis > OPC-8:CoA synthetase (ACS)
Miscanthus sinensis, MapMan bin assignment (PLAZA 5.0)

Identifier: 11.7.1.7
Parent bin: Phytohormone action > jasmonic acid > biosynthesis

Genes assigned to this bin (1):
- Misin01G494800
